Selenocompound metabolism - Peptostreptococcus equinus
KEGG pathway peb00450
Organism: Peptostreptococcus equinus (Prokaryotes > Bacteria > Clostridia > Peptostreptococcus)
Projected from a reference pathway through KEGG orthologs, so not all of it need apply to this organism.
Class: Metabolism > Metabolism of other amino acids

[Reactions]
  L-Selenocysteine => L-Alanine + Hydrogen selenide. L-Selenocysteine + Reduced acceptor <=> Hydrogen selenide + L-Alanine + Acceptor (R03599, EC 4.4.1.16). Catalysed by cysteine desulfurase / selenocysteine lyase: O0R46_07695.
  Hydrogen selenide => Selenophosphoric acid. ATP + Hydrogen selenide + H2O <=> AMP + Selenophosphoric acid + Orthophosphate (R03595, EC 2.7.9.3). Catalysed by selenide, water dikinase: selD (O0R46_06510).
  L-Seryl-tRNA(Sec) + Selenophosphoric acid => L-Selenocysteinyl-tRNA(Sec). L-Seryl-tRNA(Sec) + Selenophosphoric acid <=> L-Selenocysteinyl-tRNA(Sec) + Orthophosphate (R08219, EC 2.9.1.1). Catalysed by L-seryl-tRNA(Ser) seleniumtransferase: selA (O0R46_06505).
  L-Selenomethionine => Selenomethionyl-tRNA(Met). ATP + L-Selenomethionine + tRNA(Met) <=> AMP + Diphosphate + Selenomethionyl-tRNA(Met) (R04773, EC 6.1.1.10). Catalysed by methionyl-tRNA synthetase: metG (O0R46_00840).
  Selenite => Hydrogen selenide. Hydrogen selenide + 3 NADP+ + 3 H2O <=> Selenite + 3 NADPH + 5 H+ (R03596, EC 1.8.1.9). Catalysed by thioredoxin reductase (NADPH): trxB (O0R46_01520), trxB (O0R46_08005).
  Methylselenic acid => Methaneselenol. 2 NADPH + 2 H+ + Methylselenic acid <=> 2 NADP+ + 2 H2O + Methaneselenol (R09372, EC 1.8.1.9). Catalysed by thioredoxin reductase (NADPH): trxB.
